Nucleotide-sugar metabolism in Lactobacillus acidophilus NCFM

Class: Carbohydrate metabolism. Proteins placed by automatic annotation (unreviewed entries).

Member: UTP--glucose-1-phosphate uridylyltransferase (EC 2.7.7.9). Genes: LBA1719 (Q5FIE3), LBA0625 (Q5FLC0)
  alpha-D-glucose 1-phosphate + UTP + H(+) = UDP-alpha-D-glucose + diphosphate [RHEA:19889]
